One subsystem of EMBL GEMs Roseivivax jejudonensis CECT 8625, a genome-scale metabolic model of Roseivivax jejudonensis CECT 8625: 28 reactions and 23 genes.
The model file names no subsystems; reactions are grouped by the subsystem or pathway that their identifiers have in BiGG, VMH, KEGG or MetaCyc, so a group may be only a fragment of its pathway.

- H2O + Two disacharide linked murein units, pentapeptide crosslinked tetrapeptide (A2pm->D-ala) (middle of chain) → Two linked disacharide pentapeptide and tetrapeptide murein units (uncrosslinked, middle of chain) in the periplasm. Murein D,D-endopeptidase (murein5px4p) (periplasm), encoded by WP_085790548.1 or WP_085793253.1.
- H2O + Three disacharide linked murein units (tetrapeptide crosslinked tetrapeptide (A2pm->D-ala) & tetrapeptide corsslinked tetrapeptide (A2pm->D-ala)) (middle of chain) → Three disacharide linked murein units (tetrapeptide crosslinked tetrapeptide (A2pm->D-ala), one uncrosslinked tetrapaptide) (middle of chain) in the periplasm. Murein D,D-endopeptidase (murein4px4px4p) (periplasm), encoded by WP_085790548.1 or WP_085793253.1.
- Three disacharide linked murein units (tetrapeptide crosslinked tetrapeptide (A2pm->D-ala), one uncrosslinked tetrapaptide) (middle of chain) → N-Acetyl-D-glucosamine(anhydrous)N-Acetylmuramyl-tetrapeptide + Two disacharide linked murein units, tetrapeptide corsslinked tetrapeptide (A2pm->D-ala) (middle of chain) in the periplasm. Murein lytic transglycosylase (murein4px4p4p) (periplasm), encoded by WP_085790606.1 or WP_085792429.1 or WP_085792513.1 or WP_085792839.1 or WP_085793547.1.
- N-Acetyl-D-glucosamine(anhydrous)N-Acetylmuramyl-tetrapeptide + H2O → L-alanine-D-glutamate-meso-2,6-diaminoheptanedioate-D-alanine + N-Acetyl-D-glucosamine(anhydrous)N-Acetylmuramic acid in the periplasm. N-Acetyl-D-glucosamine(anhydrous)N-Acetylmuramyl-tetrapeptide amidase (periplasm), encoded by WP_085790902.1.
- ATP [cytosol] + H2O [cytosol] + L-alanine-D-glutamate-meso-2,6-diaminoheptanedioate-D-alanine [periplasm] → L-alanine-D-glutamate-meso-2,6-diaminoheptanedioate-D-alanine [cytosol] + ADP [cytosol] + H+ [cytosol] + Phosphate [cytosol]. Tetrapeptide (LalaDgluMdapDala) transport via ABC system (periplasm), encoded by WP_085791619.1 and WP_085791620.1 and WP_085791621.1 and WP_085791622.1 and WP_085791623.1.
- L-alanine-D-glutamate-meso-2,6-diaminoheptanedioate-D-alanine + H2O → L-alanine-D-glutamate-meso-2,6-diaminoheptanedioate + D-Alanine in the cytosol. Tetrapeptide L,D-carboxypeptidase, no gene assigned.
- L-alanine-D-glutamate-meso-2,6-diaminoheptanedioate + H2O → Meso-2,6-Diaminoheptanedioate + L-alanine-D-glutamate in the cytosol. L-alanyl-gamma-D-glutamyl-meso-diaminopimelate hydrolase, no gene assigned.
- L-alanine-D-glutamate ⇌ L-alanine-L-glutamate in the cytosol. L-alanyl-gamma-glutamate epimerase (EC 5.1.1.20), encoded by WP_085793586.1.
- L-alanine-L-glutamate + H2O → L-Alanine + L-Glutamate in the cytosol. L-alanyl-gamma-L-glutamate peptidase (EC 3.4.13.18), no gene assigned.
- N-Acetyl-D-glucosamine(anhydrous)N-Acetylmuramyl-tetrapeptide [periplasm] + H+ [periplasm] → N-Acetyl-D-glucosamine(anhydrous)N-Acetylmuramyl-tetrapeptide [cytosol] + H+ [cytosol]. GlcNAc-anhMurNAc tetrapeptide transport in via proton symport (periplasm), no gene assigned.
- N-Acetyl-D-glucosamine(anhydrous)N-Acetylmuramyl-tetrapeptide + H2O → L-alanine-D-glutamate-meso-2,6-diaminoheptanedioate-D-alanine + N-Acetyl-D-glucosamine(anhydrous)N-Acetylmuramic acid in the cytosol. N-Acetyl-D-glucosamine(anhydrous)N-Acetylmuramyl-tetrapeptide amidase, encoded by WP_085790935.1.
- N-Acetyl-D-glucosamine(anhydrous)N-Acetylmuramic acid + H2O → N-Acetyl-D-glucosamine + 1,6-anhydrous-N-Acetylmuramate in the cytosol. N-Acetyl-D-glucosamine(anhydrous)N-Acetylmuramyl beta -1,4-N-acetylglucosaminidase, encoded by WP_085791003.1.
- N-Acetyl-D-glucosamine + ATP → N-Acetyl-D-glucosamine 6-phosphate + ADP + H+ in the cytosol. N-acetylglucosamine kinase (EC 2.7.1.59), no gene assigned.
- 1,6-anhydrous-N-Acetylmuramate + ATP + H2O → N-acetylmuramate 6-phosphate + ADP + H+ in the cytosol. 1,6-anhydrous-N-Acetylmuramate kinase, encoded by WP_085791812.1.
- N-Acetyl-D-glucosamine(anhydrous)N-Acetylmuramyl-tetrapeptide + H2O → N-Acetyl-D-glucosamine + 1,6-anhydrous-N-Acetylmuramyl-tetrapeptide in the cytosol. N-Acetyl-D-glucosamine(anhydrous)N-Acetylmuramyl-tetrapeptide beta -1,4-N-acetylglucosaminidase, encoded by WP_085791003.1.
- 1,6-anhydrous-N-Acetylmuramyl-tetrapeptide + H2O → L-alanine-D-glutamate-meso-2,6-diaminoheptanedioate-D-alanine + 1,6-anhydrous-N-Acetylmuramate in the cytosol. Anhydrous-N-Acetylmuramyl-tetrapeptide amidase, encoded by WP_085790935.1.
- H2O + Two disacharide linked murein units, tetrapeptide corsslinked tetrapeptide (A2pm->D-ala) (middle of chain) → Two linked disacharide tetrapeptide murein units (uncrosslinked, middle of chain) in the periplasm. Murein D,D-endopeptidase (murein4px4p) (periplasm), encoded by WP_085790548.1 or WP_085793253.1.
- Two linked disacharide tetrapeptide murein units (uncrosslinked, middle of chain) → 2 N-Acetyl-D-glucosamine(anhydrous)N-Acetylmuramyl-tetrapeptide in the periplasm. Murein lytic transglycosylase (murein4p4p) (periplasm), encoded by WP_085790606.1 or WP_085792429.1 or WP_085792513.1 or WP_085792839.1 or WP_085793547.1.
- H2O + Two disacharide linked murein units, tripeptide crosslinked tripeptide (A2pm->A2pm) (middle of chain) → Two linked disacharide tripeptide murein units (uncrosslinked, middle of chain) in the periplasm. Murein L,D-endopeptidase (murein3px3p) (periplasm), encoded by WP_085790244.1 or WP_085791048.1 or WP_085791532.1 or WP_085792003.1 or WP_085792738.1 or WP_085792739.1.
- Two linked disacharide tripeptide murein units (uncrosslinked, middle of chain) → 2 N-Acetyl-D-glucosamine(anhydrous)N-Acetylmuramyl-tripeptide in the periplasm. Murein lytic transglycosylase (murein3p3p) (periplasm), encoded by WP_085790606.1 or WP_085792429.1 or WP_085792513.1 or WP_085792839.1 or WP_085793547.1.
- N-Acetyl-D-glucosamine(anhydrous)N-Acetylmuramyl-tripeptide + H2O → L-alanine-D-glutamate-meso-2,6-diaminoheptanedioate + N-Acetyl-D-glucosamine(anhydrous)N-Acetylmuramic acid in the periplasm. N-Acetyl-D-glucosamine(anhydrous)N-Acetylmuramyl-tripeptide amidase (periplasm), encoded by WP_085790902.1.
- ATP [cytosol] + H2O [cytosol] + L-alanine-D-glutamate-meso-2,6-diaminoheptanedioate [periplasm] → L-alanine-D-glutamate-meso-2,6-diaminoheptanedioate [cytosol] + ADP [cytosol] + H+ [cytosol] + Phosphate [cytosol]. Tripeptide (LalaDgluMdap) transport via ABC system (periplasm), encoded by WP_085791619.1 and WP_085791620.1 and WP_085791621.1 and WP_085791622.1 and WP_085791623.1.
- N-Acetyl-D-glucosamine(anhydrous)N-Acetylmuramyl-tripeptide [periplasm] + H+ [periplasm] → N-Acetyl-D-glucosamine(anhydrous)N-Acetylmuramyl-tripeptide [cytosol] + H+ [cytosol]. GlcNAc-anhMurNAc tripeptide transport in via proton symport (periplasm), no gene assigned.
- N-Acetyl-D-glucosamine(anhydrous)N-Acetylmuramyl-tripeptide + H2O → L-alanine-D-glutamate-meso-2,6-diaminoheptanedioate + N-Acetyl-D-glucosamine(anhydrous)N-Acetylmuramic acid in the cytosol. N-Acetyl-D-glucosamine(anhydrous)N-Acetylmuramyl-tripeptide amidase, encoded by WP_085790935.1.
- N-Acetyl-D-glucosamine(anhydrous)N-Acetylmuramyl-tripeptide + H2O → N-Acetyl-D-glucosamine + 1,6-anhydrous-N-Acetylmuramyl-tripeptide in the cytosol. N-Acetyl-D-glucosamine(anhydrous)N-Acetylmuramyl-tripeptide beta -1,4-N-acetylglucosaminidase, encoded by WP_085791003.1.
- 1,6-anhydrous-N-Acetylmuramyl-tripeptide + H2O → L-alanine-D-glutamate-meso-2,6-diaminoheptanedioate + 1,6-anhydrous-N-Acetylmuramate in the cytosol. Anhydrous-N-Acetylmuramyl-tripeptide amidase, encoded by WP_085790935.1.
- H2O + Two disacharide linked murein units, pentapeptide corsslinked tripeptide (A2pm->A2pm) (middle of chain) → Two linked disacharide pentapeptide and tripeptide murein units (uncrosslinked, middle of chain) in the periplasm. Murein L,D-endopeptidase (murein5px3p) (periplasm), encoded by WP_085790244.1 or WP_085791048.1 or WP_085791532.1 or WP_085792003.1 or WP_085792738.1 or WP_085792739.1.
- Two linked disacharide tetrapeptide and tripeptide murein units (uncrosslinked, middle of chain) → N-Acetyl-D-glucosamine(anhydrous)N-Acetylmuramyl-tripeptide + N-Acetyl-D-glucosamine(anhydrous)N-Acetylmuramyl-tetrapeptide in the periplasm. Murein lytic transglycosylase (murein4p3p) (periplasm), encoded by WP_085790606.1 or WP_085792429.1 or WP_085792513.1 or WP_085792839.1 or WP_085793547.1.

Subsystem: Murein Recycling